One subsystem of Gut microbiome atlas model msp_0124, a genome-scale metabolic model of Candidatus Cibiobacter qucibialis (metagenomic species pangenome msp_0124): 22 reactions.
The model file names no subsystems; reactions are grouped by the subsystem or pathway that their identifiers have in BiGG, VMH, KEGG or MetaCyc, so a group may be only a fragment of its pathway.

- H2O + Chitobiose → 2 N-Acetyl-D-glucosamine in the cytosol. Hexosaminidase (EC 3.2.1.52), no gene assigned.
- ATP + N-Acetyl-D-glucosamine → ADP + N-Acetyl-D-glucosamine 6-phosphate in the cytosol. ATP:N-acetyl-D-glucosamine 6-phosphotransferase (EC 2.7.1.59), no gene assigned.
- H2O + N-Acetyl-D-glucosamine 6-phosphate → Acetate + D-Glucosamine phosphate in the cytosol. N-Acetyl-D-glucosamine-6-phosphate amidohydrolase (EC 3.5.1.25), no gene assigned.
- H2O + D-Glucosamine phosphate ⇌ NH3 + D-fructose-6-phosphate in the cytosol. D-Glucosamine-6-phosphate ketol-isomerase(deaminating) (EC 3.5.99.6), no gene assigned.
- D-Glucosamine1-phosphate ⇌ D-Glucosamine phosphate in the cytosol. D-Glucosamine 1-phosphate 1,6-phosphomutase (EC 5.4.2.10, 5.4.2.2), no gene assigned.
- H+ + N-Acetyl-D-glucosamine + Protein N-pros-phosphohistidine → N-Acetyl-D-glucosamine 6-phosphate + Protein histidine in the cytosol. Protein-N(pai)-phosphohistidine:sugar N(pai)-phosphotransferase (EC 2.7.1.69), no gene assigned.
- N-Acetylmuramate + Protein N-pros-phosphohistidine ⇌ Protein histidine + MurNAc 6-phosphate in the cytosol. Protein-N(pai)-phosphohistidine:sugar N(pai)-phosphotransferase (EC 2.7.1.69), no gene assigned.
- H2O + MurNAc 6-phosphate → D-Lactate + N-Acetyl-D-glucosamine 6-phosphate in the cytosol. N-acetylmuramate 6-phosphate hydrolase (EC 4.2.1.126), no gene assigned.
- ATP + GLUM → ADP + D-Glucosamine phosphate in the cytosol. ATP:D-glucosamine phosphotransferase (EC 2.7.1.1, 2.7.1.8), no gene assigned.
- CDP-glucose → H2O + CDP-4-dehydro-6-deoxy-D-glucose in the cytosol. CDPglucose 4,6-hydro-lyase (EC 4.2.1.45), no gene assigned.
- NADH + H+ + CDP-4-dehydro-6-deoxy-D-glucose → H2O + NAD + CDP-4-dehydro-3,6-dideoxy-D-glucose in the cytosol. CDP-4-dehydro-3,6-dideoxy-D-glucose:NAD+ 3-oxydoreductase (EC 1.17.1.1), no gene assigned.
- NADPH + H+ + CDP-4-dehydro-6-deoxy-D-glucose → H2O + NADP + CDP-4-dehydro-3,6-dideoxy-D-glucose in the cytosol. CDP-4-dehydro-3,6-dideoxy-D-glucose:NADP+ 3-oxydoreductase (EC 1.17.1.1), no gene assigned.
- H2O + Phosphoenolpyruvate + N-Acetylmannosamine 6-phosphate → Phosphate + H+ + N-Acetylneuraminate 9-phosphate in the cytosol. N-Acetylneuraminate 9-phosphate pyruvate-lyase (EC 2.5.1.56, 2.5.1.57), no gene assigned.
- Acetyl-CoA + D-Glucosamine1-phosphate → CoA + H+ + N-Acetyl-D-glucosamine1-phosphate in the cytosol. Acetyl-CoA:D-glucosamine-1-phosphate N-acetyltransferase (EC 2.3.1.157, 2.3.1.4), no gene assigned.
- UTP + N-Acetyl-D-glucosamine1-phosphate ⇌ PPi + UDP-N-acetylglucosamine in the cytosol. UTP:N-acetyl-alpha-D-glucosamine-1-phosphate uridylyltransferase (EC 2.7.7.23), no gene assigned.
- UDP-N-acetylglucosamine ⇌ UDP-N-acetyl-D-mannosamine in the cytosol. UDP-N-acetyl-D-glucosamine 2-epimerase (EC 5.1.3.14), no gene assigned.
- H2O + UDP-N-acetyl-D-mannosamine → UDP + N-Acetyl-D-mannosamine in the cytosol. rxn01953 (EC 3.1.4.-, 5.1.3.14), no gene assigned.
- H2O + Phosphoenolpyruvate + N-Acetyl-D-mannosamine → Phosphate + H+ + Neu5Ac in the cytosol. N-Acetylneuraminate pyruvate-lyase (pyruvate-phosphorylating) (EC 2.5.1.56, 4.1.3.19), no gene assigned.
- UDP-N-acetylglucosamine + Phosphoenolpyruvate ⇌ Phosphate + H+ + UDP-N-acetylglucosamine enolpyruvate in the cytosol. Phosphoenolpyruvate:UDP-N-acetyl-D-glucosamine (EC 2.5.1.7), no gene assigned.
- NADH + H+ + UDP-N-acetylglucosamine enolpyruvate → NAD + UDP-MurNAc in the cytosol. UDP-N-acetylmuramate:NADP+ oxidoreductase (EC 1.1.1.158), no gene assigned.
- NADPH + H+ + UDP-N-acetylglucosamine enolpyruvate → NADP + UDP-MurNAc in the cytosol. UDP-N-acetylmuramate:NADP+ oxidoreductase (EC 1.1.1.158), no gene assigned.
- H2O + 2 NAD + UDP-N-acetyl-D-galactosamine → 2 NADH + 3 H+ + UDP-N-acetyl-D-galactosaminuronic acid in the cytosol. rxn04703 (EC 1.1.1.-), no gene assigned.

Subsystem: Amino sugar and nucleotide sugar metabolism